Organism: Enterococcus saccharolyticus subsp. saccharolyticus ATCC 43076. Proteins placed by automatic annotation (unreviewed entries).

Sub-pathway: ppGpp from GTP
Step 1 of 2: GTP diphosphokinase (EC 2.7.6.5). Genes: OMQ_00326 (S0NUE0)
  GTP + ATP = guanosine 3'-diphosphate 5'-triphosphate + AMP [RHEA:22088]

Not placed at a step:
Other members. Genes: OMQ_02026 (S0JM91)

Pathway: ppGpp biosynthesis (purine metabolism) in Enterococcus saccharolyticus subsp. saccharolyticus ATCC 43076.
